A KEGG organism pathway
Organism: Pseudomonas multiresinivorans (Prokaryotes > Bacteria > other Gammaproteobacteria > Pseudomonas)
The steps and any description are KEGG's general ones. This genome's genes are matched to them by orthology.

Interactions and regulation (reference wiring, genes placed by orthology)
* C18G peptide activates G4G71_23430 [phoQ].
* G4G71_23430 [phoQ] activates G4G71_23435 [phoP].
* G4G71_23435 [phoP] induces expression of arnB, arnC, arnA, G4G71_27475 [arnD], arnT, G4G71_27485 [arnE] and arnF.
* G4G71_23795 [cpxR] induces expression of G4G71_05935 [amiABC], G4G71_19475 [ldtA_B_C_E], G4G71_26045 [degP] and G4G71_01785 [dsbA].
* mexA/G4G71_07970 [acrA]/G4G71_28030 [acrA] binds G4G71_00485 [acrB]/G4G71_07965 [acrB]/G4G71_28025 [acrB].
* The complex of mexA/G4G71_07970 [acrA]/G4G71_28030 [acrA] + G4G71_00485 [acrB]/G4G71_07965 [acrB]/G4G71_28025 [acrB] binds G4G71_05780 [tolC].
* lpxA activates KDO2-lipid A.

Genes
* G4G71_23430: GHKL domain-containing protein [K07637; EC 2.7.13.3]
* G4G71_23435: response regulator [K07660]
* arnB (G4G71_27460): UDP-4-amino-4-deoxy-L-arabinose aminotransferase [K07806; EC 2.6.1.87]
* arnC (G4G71_27465): undecaprenyl-phosphate 4-deoxy-4-formamido-L-arabinose transferase [K10012; EC 2.4.2.53]
* arnA (G4G71_27470): bifunctional UDP-4-amino-4-deoxy-L-arabinose formyltransferase/UDP-glucuronic acid oxidase ArnA [K10011; EC 2.1.2.13, 1.1.1.305]
* G4G71_27475: 4-deoxy-4-formamido-L-arabinose-phosphoundecaprenol deformylase [K13014; EC 3.5.1.-]
* arnT (G4G71_27480): lipid IV(A) 4-amino-4-deoxy-L-arabinosyltransferase [K07264; EC 2.4.2.43]
* G4G71_27485: EamA family transporter [K12962]
* arnF (G4G71_27490): 4-amino-4-deoxy-L-arabinose-phosphoundecaprenol flippase subunit ArnF [K12963]
* G4G71_09775: phosphoethanolamine--lipid
* G4G71_23795: response regulator transcription factor [K07662]
* G4G71_05935: AMIN domain-containing protein [K01448; EC 3.5.1.28]
* G4G71_19475: L,D-transpeptidase family protein [K19236]
* G4G71_26045: DegQ family serine endoprotease [K04771; EC 3.4.21.107]
* G4G71_01785: thiol:disulfide interchange protein DsbA/DsbL [K03673; EC 1.8.4.15]
* G4G71_20940: peptidylprolyl isomerase
* mexA (G4G71_00490): multidrug efflux RND transporter periplasmic adaptor subunit MexA [K03585]
* G4G71_07970: efflux RND transporter periplasmic adaptor subunit [K03585]
* G4G71_28030: efflux RND transporter periplasmic adaptor subunit [K03585]
* G4G71_00485: efflux RND transporter permease subunit [K18138]
* G4G71_07965: multidrug efflux RND transporter permease subunit [K18138]
* G4G71_28025: multidrug efflux RND transporter permease subunit [K18138]
* G4G71_05780: TolC family outer membrane protein [K12340]
* lpxA (G4G71_24635): acyl-ACP--UDP-N-acetylglucosamine O-acyltransferase [K00677; EC 2.3.1.129]
* mprF (G4G71_21940): bifunctional lysylphosphatidylglycerol flippase/synthetase MprF [K14205; EC 2.3.2.3]

The pathway described above: Cationic antimicrobial peptide (CAMP) resistance - Pseudomonas multiresinivorans
KEGG pathway pmui01503
Class: Human Diseases > Drug resistance: antimicrobial
